Hydrogen sulfide biosynthesis in Streptomyces bingchenggensis BCW-1

Class: Sulfur metabolism. Proteins placed by automatic annotation (unreviewed entries).

Sub-pathway: sulfite from sulfate
Step 2 of 3: adenylyl-sulfate kinase (EC 2.7.1.25). Genes: cysC (SBI_03013, D7C4T3)
  adenosine 5'-phosphosulfate + ATP = 3'-phosphoadenylyl sulfate + ADP + H(+) [RHEA:24152]
